Organism: Rugamonas apoptosis. Proteins placed by automatic annotation (unreviewed entries).

Other members. Genes: H3H39_18775 (A0A7W2IM01)

Pathway: 3-chlorocatechol degradation (aromatic compound metabolism) in Rugamonas apoptosis.
